flavonoid biosynthesis (in equisetum)

Organism: Oryza nivara
Source: OnivaraCyc enzyme list, placed on PMN pathways by enzyme name (computationally predicted pathway/genome database)

Steps:
1. 3 H+ + (E)-4-coumaroyl-CoA + 3 malonyl-CoA => naringenin chalcone + 3 CO2 + 4 coenzyme A (EC 2.3.1.74; NARINGENIN-CHALCONE-SYNTHASE-RXN)
   enzyme: naringenin-chalcone synthase, encoded by ONIVA05G15280, ONIVA11G14960, ONIVA11G14970, ONIVA11G15050, ONIVA01G25070, ONIVA10G15130, ONIVA04G05320, ONIVA04G00160, ONIVA03G30360
2. naringenin chalcone => (2S)-naringenin (EC 5.5.1.6; APIGNAR-RXN)
   enzyme: Chalcone isomerase, encoded by ONIVA06G07700, ONIVA12G12800, ONIVA12G00770, ONIVA11G00970, ONIVA09G18680, ONIVA09G06770, ONIVA03G40660, ONIVA07G17690, ONIVA02G36720
3. (2S)-naringenin + dioxygen + NADPH => (2S)-eriodictyol + NADP+ + H2O (EC 1.14.14.82; RXN-7652)
   enzyme: flavonoid 3'-monooxygenase, encoded by ONIVA06G07760, ONIVA02G19050, ONIVA02G14400, ONIVA05G20510, ONIVA11G04930, ONIVA02G03530, ONIVA10G05010, ONIVA09G12130, ONIVA09G12140, ONIVA09G12160, ONIVA08G25690, ONIVA03G28680, ONIVA03G26570, ONIVA03G23190, ONIVA07G20090, ONIVA07G09350
4. (2S)-eriodictyol + dioxygen + 2-oxoglutarate => (+)-taxifolin + CO2 + succinate (EC 1.14.11.9; RXN-7775)
   no enzyme is linked to this step in the database
5. (+)-taxifolin + 2-oxoglutarate + dioxygen => quercetin + succinate + CO2 + H2O (EC 1.14.20.6; RXN-527)
   enzyme: Flavonol synthase, encoded by ONIVA06G05360, ONIVA06G05780, ONIVA06G05790, ONIVA06G05800, ONIVA03G14690, ONIVA01G41120, ONIVA02G33560, ONIVA02G33060
6. H+ + (2S)-eriodictyol + NADPH + dioxygen => (2S)-dihydrotricetin + NADP+ + H2O (EC 1.14.13.88; RXN-7921)
   no enzyme is linked to this step in the database
   follows step 3
7. (2S)-eriodictyol + 2-oxoglutarate + dioxygen => luteolin + succinate + CO2 + H2O (EC 1.14.11.22; RXN-7687)
   no enzyme is linked to this step in the database
   follows step 3
8. (2S)-naringenin + 2-oxoglutarate + dioxygen => (+)-dihydrokaempferol + succinate + CO2 (EC 1.14.11.9; NARINGENIN-3-DIOXYGENASE-RXN)
   no enzyme is linked to this step in the database
   follows step 2
9. (+)-dihydrokaempferol + 2-oxoglutarate + dioxygen => kaempferol + succinate + CO2 + H2O + H+ (EC 1.14.11.23; RXN1F-93)
   enzyme: Flavonol synthase, encoded by ONIVA06G05360, ONIVA06G05780, ONIVA06G05790, ONIVA06G05800, ONIVA03G14690, ONIVA01G41120, ONIVA02G33560, ONIVA02G33060
10. (2S)-naringenin + 2-oxoglutarate + dioxygen => apigenin + succinate + CO2 + H2O + H+ (EC 1.14.11.22; RXN-7686)
   no enzyme is linked to this step in the database
   follows step 2

Genes (42): ONIVA05G15280, ONIVA11G14960, ONIVA11G14970, ONIVA11G15050, ONIVA01G25070, ONIVA10G15130, ONIVA04G05320, ONIVA04G00160, ONIVA03G30360, ONIVA06G07700, ONIVA12G12800, ONIVA12G00770, ONIVA11G00970, ONIVA09G18680, ONIVA09G06770, ONIVA03G40660, ONIVA07G17690, ONIVA02G36720, ONIVA06G07760, ONIVA02G19050, ONIVA02G14400, ONIVA05G20510, ONIVA11G04930, ONIVA02G03530, ONIVA10G05010, ONIVA09G12130, ONIVA09G12140, ONIVA09G12160, ONIVA08G25690, ONIVA03G28680, ONIVA03G26570, ONIVA03G23190, ONIVA07G20090, ONIVA07G09350, ONIVA06G05360, ONIVA06G05780, ONIVA06G05790, ONIVA06G05800, ONIVA03G14690, ONIVA01G41120, ONIVA02G33560, ONIVA02G33060

Identifier: PWY-6787
Pathway class: Flavonoid Biosynthesis
Evidence in the reference record: computational

Summary (from the reference record of this pathway):
Flavonoids are secondary metabolites formed from phenylpropanoid and fatty acid derivatives and have important functions, acting as UV-B protectors [PMID 11724379], attractors of pollinators and seed dispersers, insect feeding attractors, anti-feedants, signal molecules in legume-rhizobium bacteria interactions [PMID 3738520], and fungicides. Flavonoids have also received a lot of attention due to their effect of human health. In some plant species, flavonoids are required for fertility, but this is not the case in Arabidopsis [PMID 8672888]. Biosynthesis is thought to occur in the cytoplasm through enzymes that are associated with the endoplasmatic reticulum membranes [PMID 3321063] where the enzymes form a large, macromolecular complex [PMID 10536025]. The structure of the major flavonoids in Arabidopsis have recently been described [PMID 10514319]. Under greenhouse conditions, only kaempferol glycosides accumulate in Arabidopsis. With higher UV exposure, quercetin metabolites can be detected as well [PMID 10514319]. Most flavonoids accumulate in the vacuole, the cuticular wax and in the cell wall [PMID 10975502]. Flavonoids are secondary metabolites formed from phenylpropanoid and fatty acid derivatives and have important functions, acting as UV-B protectors [PMID 11724379], attractors of pollinators and seed dispersers, insect feeding attractors, anti-feedants, signal molecules in legume-rhizobium bacteria interactions [PMID 3738520], and fungicides. Flavonoids have also received a lot of attention due to their effect of human health. In some plant species, flavonoids are required for fertility, but this is not the case in Arabidopsis [PMID 8672888]. Biosynthesis is thought to occur in the cytoplasm through enzymes that are associated with the endoplasmic reticulum membranes [PMID 3321063] where the enzymes form a large, macromolecular complex [PMID 10536025]. The structure of the major flavonoids in Arabidopsis have recently been described [PMID 10514319]. Under greenhouse conditions, only kaempferol glycosides accumulate in Arabidopsis. With higher UV exposure, quercetin metabolites can be detected as well [PMID 10514319]. Most flavonoids accumulate in the vacuole, the cuticular wax and in the cell wall [PMID 10975502]. Flavonoids constitute a relatively diverse family of aromatic molecules that are derived from Phenylalanine and malonyl-coenzyme A (CoA; via the fatty acidic pathway). [PMID 11402179] There are six major subgroups found in most higher plants: the chalcones, flavones, flavonols, flavandiols, anthocyanins, and condensed tannins (proanthocyanidins); a seventh group, the aurones, are not ubiquitos. Isoflavonoids are found mostly in legumes but also in a small number of non-legume plants and another specialized form of flavonoids, the phlobaphenes (monomers: 3-deoxyanthocyanins), have been detected in only a few species so far. Stilbenes, closely related to flavonoids, are synthesized by yet another group of unrelated species. About this pathway Equisetum arvense L (horsetail) grows in moist areas of temperate regions. The shoot has high levels of silicate and has been traditionally used as a cleansing agent. It is also used for a wide range of medicinal uses as it has a number of secondary metabolites that are bioactive agents[PMID 21301385]. The infertile shoots posses high levels of flavonoids, caffeic esters and complex glucosides. The fertile portion or the sporophyte lacks flavonoids. The equisetum flavonoids were shown to have antioxidant, germination-inhibitory and hepatoprotective effects [PMID 20170379], [PMID 20011829]. The protoflavones; protoapigenin and protogenkwaninare are promising anticarcinogenic agents. This pathway shows the flavonoid biosynthesis in infertile shoots of horsetail. 2-oxoglutarate-dependent dioxygenases convert flavonones, like NAR or eriodictyol, to flavones, dihydroflavonols and flavonols. The expression of flavone synthase I was demonstrated for the first time to occur in a plant taxon outside of Apiaceae [PMID 21353683].
